AGORA2 Dorea longicatena ERR1022475: Folate metabolism
Organism: Dorea longicatena ERR1022475
20 reactions and 13 genes.

1. alkaline phosphatase (Dihydroneopterin) (AKP1), EC 3.1.3.1
   7,8-dihydroneopterin 3-triphosphate(4-) + 3 Water => Dihydroneopterin + 2 proton + 3 hydrogenphosphate  (cytosol)
   Genes: ERR1022475.contigs.RAST.CDS.373

2. Meso-diaminopimelate D-dehydrogenase (DAPMDH), EC 1.4.1.16
   meso-2,6-Diaminoheptanedioate + Water + Nicotinamide adenine dinucleotide phosphate <=> proton + L-2-Amino-6-oxopimelate + Nicotinamide adenine dinucleotide phosphate - reduced + Ammonium  (cytosol)
   Genes: ERR1022475.contigs.RAST.CDS.91

3. dihydropteroate synthase (DHPS), EC 2.5.1.15
   2-Amino-4-hydroxy-6-hydroxymethyl-7,8-dihydropteridine + 4-Aminobenzoate => Dihydropteroate + Water  (cytosol)
   Genes: ERR1022475.contigs.RAST.CDS.374

4. dihydrofolate synthase (DHFS), EC 6.3.2.12
   ATP + Dihydropteroate + L-glutamate => ADP + 7,8-Dihydrofolate + proton + hydrogenphosphate  (cytosol)
   Genes: (ERR1022475.contigs.RAST.CDS.371 or ERR1022475.contigs.RAST.CDS.831) and (ERR1022475.contigs.RAST.CDS.831 or ERR1022475.contigs.RAST.CDS.371)

5. dihydrofolate reductase (DHFOR2), EC 1.5.1.3
   7,8-Dihydrofolate + Nicotinamide adenine dinucleotide phosphate <=> Folate + Nicotinamide adenine dinucleotide phosphate - reduced  (cytosol)
   Genes: ERR1022475.contigs.RAST.CDS.2227

6. Dihydrofolate Reductase (DHFR), EC 1.5.1.3
   7,8-Dihydrofolate + proton + Nicotinamide adenine dinucleotide phosphate - reduced <=> Nicotinamide adenine dinucleotide phosphate + 5,6,7,8-Tetrahydrofolate  (cytosol)
   Genes: ERR1022475.contigs.RAST.CDS.2227

7. TetrahydrofolateL-glutamate gamma-ligase (ADP-forming) (FPGS_tm), EC 6.3.2.17
   ATP + L-glutamate + 5,6,7,8-Tetrahydrofolate => ADP + proton + hydrogenphosphate + Tetrahydrofolyl-[Glu](2)  (cytosol)
   Genes: (ERR1022475.contigs.RAST.CDS.371 or ERR1022475.contigs.RAST.CDS.831) and (ERR1022475.contigs.RAST.CDS.831 or ERR1022475.contigs.RAST.CDS.371)

8. Formate-Tetrahydrofolate Ligase (FTHFL), EC 6.3.2.17
   ATP + Formate + 5,6,7,8-Tetrahydrofolate => 10-Formyltetrahydrofolate + ADP + hydrogenphosphate  (cytosol)
   Genes: ERR1022475.contigs.RAST.CDS.1814

9. Folylpolyglutamate Synthetase (10Fthf) (FPGS7), EC 6.3.2.17
   10-Formyltetrahydrofolate + ATP + 4 L-glutamate => 10-formyltetrahydrofolate-[Glu](5) + ADP + 3 Water + proton + hydrogenphosphate  (cytosol)
   Genes: (ERR1022475.contigs.RAST.CDS.371 or ERR1022475.contigs.RAST.CDS.831) and (ERR1022475.contigs.RAST.CDS.831 or ERR1022475.contigs.RAST.CDS.371)

10. Methenyltetrahydrofolate Cyclohydrolase (MTHFC), EC 3.5.4.9
   Water + 5,10-Methenyltetrahydrofolate <=> 10-Formyltetrahydrofolate + proton  (cytosol)
   Genes: ERR1022475.contigs.RAST.CDS.1814 or (ERR1022475.contigs.RAST.CDS.1421 and ERR1022475.contigs.RAST.CDS.1421)

11. Formiminotetrahydrofolate Cyclodeaminase (Ec 4.3.1.4) (FORTHFC), EC 3.2.1.18
   5-Formiminotetrahydrofolate + 2 proton <=> 5,10-Methenyltetrahydrofolate + Ammonium  (cytosol)
   Genes: ERR1022475.contigs.RAST.CDS.1422

12. Methylenetetrahydrofolate Dehydrogenase (NADP) (MTHFD), EC 1.5.1.5
   5,10-Methylenetetrahydrofolate + Nicotinamide adenine dinucleotide phosphate <=> 5,10-Methenyltetrahydrofolate + Nicotinamide adenine dinucleotide phosphate - reduced  (cytosol)
   Genes: ERR1022475.contigs.RAST.CDS.1421 and ERR1022475.contigs.RAST.CDS.1421

13. 5-Formethyltetrahydrofolate Cyclo-Ligase (FTHFCL), EC 6.3.3.2
   5-formyltetrahydrofolate(2-) + ATP => ADP + 5,10-Methenyltetrahydrofolate + hydrogenphosphate  (cytosol)
   Genes: ERR1022475.contigs.RAST.CDS.643

14. 2-amino-4-hydroxy-6-hydroxymethyldihydropteridine diphosphokinase (HPPK), EC 2.7.6.3
   2-Amino-4-hydroxy-6-hydroxymethyl-7,8-dihydropteridine + ATP => 2-Amino-4-hydroxy-6-hydroxymethyl-7,8-dihydropteridine diphosphate + AMP + proton  (cytosol)
   Genes: ERR1022475.contigs.RAST.CDS.375

15. dihydropteroate synthase (FOLD3), EC 2.5.1.15
   2-Amino-4-hydroxy-6-hydroxymethyl-7,8-dihydropteridine diphosphate + 4-Aminobenzoate => Dihydropteroate + Diphosphate  (cytosol)
   Genes: ERR1022475.contigs.RAST.CDS.374

16. methylenetetrahydrofolate reductase NADPH2 (METFR), EC 1.5.1.20
   5-Methyltetrahydrofolate + Nicotinamide adenine dinucleotide phosphate <=> 2 proton + 5,10-Methylenetetrahydrofolate + Nicotinamide adenine dinucleotide phosphate - reduced  (cytosol)
   Genes: ERR1022475.contigs.RAST.CDS.2386

17. GTP 7, 8-8, 9-Dihydrolase (r0120), EC 3.5.4.16
   GTP + Water => Formamidopyrimidine nucleoside triphosphate  (cytosol)
   Genes: ERR1022475.contigs.RAST.CDS.372

18. Formamidopyrimidine Nucleoside Triphosphate 7, 8-8, 9-Dihydrolase (r0775), EC 3.5.4.16
   Formamidopyrimidine nucleoside triphosphate + Water => 2,5-Diaminopyrimidine nucleoside triphosphate + Formate + proton  (cytosol)
   Genes: ERR1022475.contigs.RAST.CDS.372

19. GTP 7, 8-8, 9-Dihydrolase (r0777), EC 3.5.4.16
   2,5-Diaminopyrimidine nucleoside triphosphate => 2,5-Diamino-6-(5-triphosphoryl-3,4-trihydroxy-2-oxopentyl)- amino-4-oxopyrimidine  (cytosol)
   Genes: ERR1022475.contigs.RAST.CDS.372

20. 2-Amino-4-Hydroxy-6- (Erythro-1, 2, 3-Trihydroxypropyl) Dihydropteridine Triphosphate 7, 8-8, 9-Dihydrolase (r0708), EC 3.5.4.16
   7,8-dihydroneopterin 3-triphosphate(4-) + Water => 2,5-Diamino-6-(5-triphosphoryl-3,4-trihydroxy-2-oxopentyl)- amino-4-oxopyrimidine  (cytosol)
   Genes: ERR1022475.contigs.RAST.CDS.372